A KEGG organism pathway
Organism: Syngnathoides biaculeatus (alligator pipefish) (Eukaryotes > Animals > Fishes > other Teleostei)
Derived from the reference map by orthology, which does not show that the pathway is active here.

Genes
ide (133509548): insulysin [K01408; EC 3.4.24.56]
133512181: tumor necrosis factor receptor superfamily member 14 [K05152]
nectin1a (133491356): poliovirus receptor-related protein 1 [K06081]
nectin1b (133504853): poliovirus receptor-related protein 1 [K06081]
133507577: integrin alpha-5-like isoform X1 [K06484]
itga5 (133511027): integrin alpha-5 isoform X1 [K06484]
133495648: integrin beta-3-like [K06493]
133515113: integrin beta-3-like isoform X1 [K06493]
si:ch73-22o12.1 (133500709): poliovirus receptor-related protein 2 [K06531]
igf2r (133496538): cation-independent mannose-6-phosphate receptor isoform X1 [K06564]

The pathway described above: Virion - Herpesvirus - Syngnathoides biaculeatus (alligator pipefish)
KEGG pathway sbia03266
Class: Genetic Information Processing > Information processing in viruses
